Mureine biosynthesis in Heliorestis convoluta HH

Genome GCF_009649955.1 (Clostridia); 11 of 11 orthologous groups present.

- MurA, UDP-N-acetylglucosamine enolpyruvyl transferase (COG0766; EC 2.5.1.7): FTV88_RS04360 (WP_153724561.1, 422 aa), FTV88_RS08020 (WP_153725154.1, 424 aa), FTV88_RS12985 (WP_153726006.1, 420 aa)
  phosphoenolpyruvate + UDP-N-acetyl-alpha-D-glucosamine = UDP-N-acetyl-3-O-(1-carboxyvinyl)-alpha-D-glucosamine + phosphate
- MurB, UDP-N-acetylmuramate dehydrogenase (COG0812; 1.3.1.98): FTV88_RS08015 (WP_153725153.1, 310 aa)
  UDP-N-acetyl-alpha-D-muramate + NADP(+) = UDP-N-acetyl-3-O-(1-carboxyvinyl)-alpha-D-glucosamine + NADPH + H(+)
- MurC, UDP-N-acetylmuramate-alanine ligase (COG0773; EC 6.3.2.8): FTV88_RS08010 (WP_243137056.1, 464 aa)
  UDP-N-acetyl-alpha-D-muramate + L-alanine + ATP = UDP-N-acetyl-alpha-D-muramoyl-L-alanine + ADP + phosphate + H(+)
- MurD, UDP-N-acetylmuramoylalanine-D-glutamate ligase (COG0771; EC 6.3.2.9): FTV88_RS07995 (WP_243137055.1, 452 aa)
  UDP-N-acetyl-alpha-D-muramoyl-L-alanine + D-glutamate + ATP = UDP-N-acetyl-alpha-D-muramoyl-L-alanyl-D-glutamate + ADP + phosphate + H(+)
- MurE, UDP-N-acetylmuramyl tripeptide synthase (COG0769; EC 6.3.2.13): FTV88_RS07980 (WP_153725147.1, 514 aa), FTV88_RS11990 (WP_153725834.1, 467 aa)
  UDP-N-acetyl-alpha-D-muramoyl-L-alanyl-D-glutamate + meso-2,6-diaminopimelate + ATP = UDP-N-acetyl-alpha-D-muramoyl-L-alanyl-gamma-D-glutamyl-meso-2,6-diaminopimelate + ADP + phosphate + H(+)
- MurF, UDP-N-acetylmuramyl pentapeptide synthase (COG0770; EC 6.3.2.10): FTV88_RS07985 (WP_153725148.1, 494 aa)
  UDP-N-acetyl-alpha-D-muramoyl-L-alanyl-gamma-D-glutamyl-L-lysine + D-alanyl-D-alanine + ATP = UDP-N-acetyl-alpha-D-muramoyl-L-alanyl-gamma-D-glutamyl-L-lysyl-D-alanyl-D-alanine + ADP + phosphate + H(+)
- Rfe, UDP-N-acetylmuramyl pentapeptide phosphotransferase/UDP-N-acetylglucosamine-1-phosphate transferase (COG0472; EC 2.7.8.13): FTV88_RS05985 (WP_153726538.1, 360 aa), FTV88_RS07990 (WP_153725149.1, 321 aa)
  UDP-N-acetyl-alpha-D-muramoyl-L-alanyl-gamma-D-glutamyl-L-lysyl-D-alanyl-D-alanine + di-trans,octa-cis-undecaprenyl phosphate = Mur2Ac(oyl-L-Ala-gamma-D-Glu-L-Lys-D-Ala-D-Ala)-di-trans,octa-cis-undecaprenyl diphosphate + UMP
- MurG, UDP-N-acetylglucosamine:LPS N-acetylglucosamine transferase (COG0707; EC 2.4.1.227): FTV88_RS08005 (WP_153725152.1, 373 aa), FTV88_RS09730 (WP_153725452.1, 386 aa)
  Mur2Ac(oyl-L-Ala-gamma-D-Glu-L-Lys-D-Ala-D-Ala)-di-trans,octa-cis-undecaprenyl diphosphate + UDP-N-acetyl-alpha-D-glucosamine = beta-D-GlcNAc-(1->4)-Mur2Ac(oyl-L-Ala-gamma-D-Glu-L-Lys-D-Ala-D-Ala)-di-trans,octa-cis-undecaprenyl diphosphate + UDP + H(+)
- MurI, Glutamate racemase (COG0796; EC 5.1.1.3): FTV88_RS15035 (WP_153726358.1, 285 aa)
  L-glutamate = D-glutamate
- DdlA, D-alanine-D-alanine ligase (COG1181; EC 6.3.2.4): FTV88_RS02630 (WP_153724274.1, 364 aa), FTV88_RS02855 (WP_153724317.1, 779 aa), FTV88_RS10365 (WP_153725554.1, 718 aa)
  2 D-alanine + ATP = D-alanyl-D-alanine + ADP + phosphate + H(+)
- Alr, Alanine racemase (COG0787; EC 5.1.1.1): FTV88_RS04195 (WP_153724532.1, 386 aa), FTV88_RS13835 (WP_153726152.1, 383 aa)
  L-alanine = D-alanine
